Organism: Clytia hemisphaerica. Proteins placed by automatic annotation (unreviewed entries).

Other members. Genes: CLYHEMG016840 (A0A7M5X2M6), CLYHEMG020473 (A0A7M5XAI6)

Pathway: L-lysine degradation via saccharopine pathway (amino-acid degradation) in Clytia hemisphaerica.
